Organism: Halomarina oriensis. Proteins placed by automatic annotation (unreviewed entries).

Sub-pathway: UMP from uracil
Step 1 of 1: uracil phosphoribosyltransferase (EC 2.4.2.9). Genes: upp (GQS65_08210, A0A6B0GIK6)
  UMP + diphosphate = 5-phospho-alpha-D-ribose 1-diphosphate + uracil [RHEA:13017]

Sub-pathway: UMP from uridine
Step 1 of 1: uridine/cytidine kinase (EC 2.7.1.48). Genes: udk (GQS65_17020, A0A6B0GMM3)
  uridine + ATP = UMP + ADP + H(+) [RHEA:16825]
  cytidine + ATP = CMP + ADP + H(+) [RHEA:24674]

Pathway: UMP biosynthesis via salvage pathway (pyrimidine metabolism) in Halomarina oriensis.
